# Pentose phosphate pathway - Methylobacter sp. S3L5C
KEGG pathway mesl00030
Organism: Methylobacter sp. S3L5C (Prokaryotes > Bacteria > other Gammaproteobacteria > Methylobacter)
Derived from the reference map by orthology, which does not show that the pathway is active here.
Class: Metabolism > Carbohydrate metabolism

## Pentose phosphate pathway (Pentose phosphate cycle) (module M00004, complete in this genome)
1. beta-D-Glucose 6-phosphate => D-Glucono-1,5-lactone 6-phosphate. beta-D-Glucose 6-phosphate + NADP+ <=> D-Glucono-1,5-lactone 6-phosphate + NADPH + H+ (R02736, EC 1.1.1.363, 1.1.1.49). Catalysed by glucose-6-phosphate 1-dehydrogenase: KKZ03_01930, zwf (KKZ03_11000). Alternatively: beta-D-Glucose 6-phosphate + NAD+ <=> D-Glucono-1,5-lactone 6-phosphate + NADH + H+ (R10907, EC 1.1.1.363). Catalysed by glucose-6-phosphate 1-dehydrogenase: KKZ03_01930, zwf.
2. D-Glucono-1,5-lactone 6-phosphate => 6-Phospho-D-gluconate. D-Glucono-1,5-lactone 6-phosphate + H2O <=> 6-Phospho-D-gluconate (R02035, EC 3.1.1.31). Catalysed by 6-phosphogluconolactonase: pgl (KKZ03_01935).
3. 6-Phospho-D-gluconate => D-Ribulose 5-phosphate. 6-Phospho-D-gluconate + NADP+ <=> D-Ribulose 5-phosphate + CO2 + NADPH + H+ (R01528, EC 1.1.1.44). Catalysed by 6-phosphogluconate dehydrogenase: gnd (KKZ03_01925). Alternatively: 6-Phospho-D-gluconate + NAD+ <=> D-Ribulose 5-phosphate + CO2 + NADH + H+ (R10221, EC 1.1.1.343). Catalysed by 6-phosphogluconate dehydrogenase: gnd.
4. D-Ribulose 5-phosphate <=> D-Xylulose 5-phosphate (R01529, EC 5.1.3.1). Catalysed by ribulose-phosphate 3-epimerase: rpe (KKZ03_05525).
5. From the product of step 3: D-Ribulose 5-phosphate <=> D-Ribose 5-phosphate. D-Ribose 5-phosphate <=> D-Ribulose 5-phosphate (R01056, EC 5.3.1.6). Catalysed by ribose 5-phosphate isomerase A: rpiA (KKZ03_05090).
6. D-Ribose 5-phosphate + D-Xylulose 5-phosphate <=> Sedoheptulose 7-phosphate + D-Glyceraldehyde 3-phosphate. Sedoheptulose 7-phosphate + D-Glyceraldehyde 3-phosphate <=> D-Ribose 5-phosphate + D-Xylulose 5-phosphate (R01641, EC 2.2.1.1). Catalysed by transketolase: KKZ03_04250, KKZ03_04255, tkt (KKZ03_07035), KKZ03_15215, KKZ03_15220.
7. Sedoheptulose 7-phosphate + D-Glyceraldehyde 3-phosphate <=> D-Erythrose 4-phosphate + D-Fructose 6-phosphate (R08575, EC 2.2.1.2). Catalysed by transaldolase: KKZ03_07050.
8. D-Erythrose 4-phosphate + D-Xylulose 5-phosphate <=> D-Fructose 6-phosphate + D-Glyceraldehyde 3-phosphate. D-Fructose 6-phosphate + D-Glyceraldehyde 3-phosphate <=> D-Erythrose 4-phosphate + D-Xylulose 5-phosphate (R01067, EC 2.2.1.1). Catalysed by transketolase: KKZ03_04250, KKZ03_04255, tkt, KKZ03_15215, KKZ03_15220.
9. D-Fructose 6-phosphate <=> alpha-D-Glucose 6-phosphate. alpha-D-Glucose 6-phosphate <=> D-Fructose 6-phosphate (R13199, EC 5.3.1.9). Catalysed by glucose-6-phosphate isomerase: KKZ03_05975, pgi (KKZ03_07930).
10. alpha-D-Glucose 6-phosphate <=> beta-D-Glucose 6-phosphate (R02739, EC 5.3.1.9). Catalysed by glucose-6-phosphate isomerase: KKZ03_05975, pgi.

## Entner-Doudoroff pathway, glucose-6P => glyceraldehyde-3P + pyruvate (module M00008, complete in this genome)
1. beta-D-Glucose 6-phosphate => D-Glucono-1,5-lactone 6-phosphate. Reaction R02736 (KKZ03_01930, zwf), as in step 1 of module M00004.
2. D-Glucono-1,5-lactone 6-phosphate => 6-Phospho-D-gluconate. Reaction R02035 (pgl), as in step 2 of module M00004.
3. 6-Phospho-D-gluconate => 2-Dehydro-3-deoxy-6-phospho-D-gluconate. 6-Phospho-D-gluconate <=> 2-Dehydro-3-deoxy-6-phospho-D-gluconate + H2O (R02036, EC 4.2.1.12). Catalysed by phosphogluconate dehydratase: edd (KKZ03_10995), edd (KKZ03_12005).
4. 2-Dehydro-3-deoxy-6-phospho-D-gluconate <=> D-Glyceraldehyde 3-phosphate + Pyruvate (R05605, EC 4.1.2.14). Catalysed by 2-dehydro-3-deoxyphosphogluconate aldolase / (4S)-4-hydroxy-2-oxoglutarate aldolase: KKZ03_10990.

## Pentose phosphate pathway, archaea, fructose-6P => ribose-5P (module M00580, complete in this genome)
1. D-Fructose 6-phosphate <=> D-arabino-Hex-3-ulose 6-phosphate. D-arabino-Hex-3-ulose 6-phosphate <=> D-Fructose 6-phosphate (R05339, EC 5.3.1.27). Catalysed by 6-phospho-3-hexuloisomerase: hxlB (KKZ03_07030).
2. D-arabino-Hex-3-ulose 6-phosphate <=> D-Ribulose 5-phosphate. D-Ribulose 5-phosphate + Formaldehyde <=> D-arabino-Hex-3-ulose 6-phosphate (R05338, EC 4.1.2.43). Catalysed by 3-hexulose-6-phosphate synthase: hxlA (KKZ03_07025).
3. D-Ribulose 5-phosphate <=> D-Ribose 5-phosphate. Reaction R01056 (rpiA), as in step 5 of module M00004.

## Further reactions
* D-Fructose 1,6-bisphosphate <=> D-Glyceraldehyde 3-phosphate. D-Fructose 1,6-bisphosphate <=> Glycerone phosphate + D-Glyceraldehyde 3-phosphate (R01068, EC 4.1.2.13). Catalysed by fructose-bisphosphate aldolase, class II: fbaA (KKZ03_07055).
* D-Ribose 5-phosphate <=> 5-Phospho-alpha-D-ribose 1-diphosphate. ATP + D-Ribose 5-phosphate <=> AMP + 5-Phospho-alpha-D-ribose 1-diphosphate (R01049, EC 2.7.6.1). Catalysed by ribose-phosphate pyrophosphokinase: KKZ03_03215.
* D-Xylulose 5-phosphate => D-Glyceraldehyde 3-phosphate. D-Xylulose 5-phosphate + Orthophosphate <=> Acetyl phosphate + D-Glyceraldehyde 3-phosphate + H2O (R01621, EC 4.1.2.9). Catalysed by xylulose-5-phosphate/fructose-6-phosphate phosphoketolase: KKZ03_05995.
* D-Fructose 6-phosphate <=> D-Fructose 1,6-bisphosphate. Diphosphate + D-Fructose 6-phosphate <=> Orthophosphate + D-Fructose 1,6-bisphosphate (R00764, EC 2.7.1.90). Catalysed by diphosphate-dependent phosphofructokinase: KKZ03_03285.
* D-Fructose 1,6-bisphosphate => D-Fructose 6-phosphate. D-Fructose 1,6-bisphosphate + H2O <=> D-Fructose 6-phosphate + Orthophosphate (R00762, EC 3.1.3.11). Catalysed by fructose-1,6-bisphosphatase I: KKZ03_01860.
* alpha-D-Glucose 6-phosphate <=> beta-D-Fructose 6-phosphate (R02740, EC 5.3.1.9). Catalysed by glucose-6-phosphate isomerase: KKZ03_05975, pgi.
* D-Glycerate => 2-Phospho-D-glycerate. D-Glycerate + ATP <=> 2-Phospho-D-glycerate + ADP (R08572, EC 2.7.1.165). Catalysed by glycerate 2-kinase: KKZ03_00285.
* D-Glucono-1,5-lactone => D-Gluconic acid. D-Glucono-1,5-lactone + H2O <=> D-Gluconic acid (R01519, EC 3.1.1.17). Catalysed by gluconolactonase: KKZ03_07670.
* alpha-D-Ribose 1-phosphate <=> D-Ribose 5-phosphate (R01057, EC 5.4.2.2). Catalysed by phosphoglucomutase: KKZ03_02535.

## Modules complete in this genome
* Pentose phosphate pathway (Pentose phosphate cycle) (M00004)
* PRPP biosynthesis, ribose-5P => PRPP (M00005)
* Pentose phosphate pathway, oxidative phase, glucose-6P => ribulose-5P (M00006)
* Pentose phosphate pathway, non-oxidative phase, fructose-6P => ribose-5P (M00007)
* Entner-Doudoroff pathway, glucose-6P => glyceraldehyde-3P + pyruvate (M00008)
* Pentose phosphate pathway, archaea, fructose-6P => ribose-5P (M00580)
